2-deoxy-D-ribose 1-phosphate degradation in Vibrio anguillarum

Class: Carbohydrate degradation. Proteins placed by automatic annotation (unreviewed entries).

Sub-pathway: D-glyceraldehyde 3-phosphate and acetaldehyde from 2-deoxy-alpha-D-ribose 1-phosphate
Step 2 of 2: deoxyribose-phosphate aldolase (EC 4.1.2.4). Genes: deoC (DYL72_04400, A0A191W5X1)
  2-deoxy-D-ribose 5-phosphate = D-glyceraldehyde 3-phosphate + acetaldehyde [RHEA:12821]
